Organism: Brassica rapa
Source: MapMan bin assignment (PLAZA 5.0)

Genes assigned to this bin (3):
- BraA09t36936Z
- BraA07t27818Z
- BraA09t41273Z

MapMan bin: Protein biosynthesis > ribosome biogenesis > rRNA biosynthesis > post-transcriptional rRNA modification > pseudouridylation > H/ACA small nucleolar ribonucleoprotein (snoRNP) rRNA pseudouridylation complex > core component Nop10
Identifier: 17.1.1.2.2.1.3
Parent bin: Protein biosynthesis > ribosome biogenesis > rRNA biosynthesis > post-transcriptional rRNA modification > pseudouridylation > H/ACA small nucleolar ribonucleoprotein (snoRNP) rRNA pseudouridylation complex
